7-cyano-7-deazaguanine biosynthesis in Veillonella rodentium

Class: Purine metabolism. Proteins placed by automatic annotation (unreviewed entries).

Member: 6-carboxytetrahydropterin synthase (EC 4.1.2.50). Genes: queD (SAMEA44547418_01275, A0A239ZDY1)
  7,8-dihydroneopterin 3'-triphosphate + H2O = 6-carboxy-5,6,7,8-tetrahydropterin + triphosphate + acetaldehyde + 2 H(+) [RHEA:27966]
Member: 7-carboxy-7-deazaguanine synthase (EC 4.3.99.3). Genes: queE (SAMEA44547418_01274, A0A239ZEY0)
  6-carboxy-5,6,7,8-tetrahydropterin + H(+) = 7-carboxy-7-carbaguanine + NH4(+) [RHEA:27974]
Member: 7-cyano-7-deazaguanine synthase (EC 6.3.4.20). Genes: queC (SAMEA44547418_01653, A0A239ZRQ0)
  7-carboxy-7-carbaguanine + NH4(+) + 2 ATP = 7-cyano-7-carbaguanine + 2 AMP + 2 diphosphate + 2 H(+) [RHEA:27982]
